EMBL GEMs Limnochorda pilosa HC45: Alanine and Aspartate Metabolism
Organism: Limnochorda pilosa HC45
7 reactions and 12 genes.
The model file names no subsystems; reactions are grouped by the subsystem or pathway that their identifiers have in BiGG, VMH, KEGG or MetaCyc, so a group may be only a fragment of its pathway.

1. Alanine racemase (ALAR), EC 5.1.1.1
   L-Alanine <-> D-Alanine  (cytosol)
   Genes: WP_068135550.1

2. L-alanine transaminase (ALATA_L), EC 2.6.1.2
   2-Oxoglutarate + L-Alanine <-> L-Glutamate + Pyruvate  (cytosol)
   Genes: WP_068133278.1 or WP_068141355.1

3. Aspartate transaminase (ASPTA), EC 2.6.1.1
   2-Oxoglutarate + L-Aspartate <-> L-Glutamate + Oxaloacetate  (cytosol)
   Genes: WP_068133385.1 or WP_068134482.1 or WP_068136644.1 or WP_068139741.1

4. E L-alanine-alpha-keto acid aminotransferase (ASPTA6), EC 2.6.1.12
   L-Alanine + Oxaloacetate <-> L-Aspartate + Pyruvate  (cytosol)
   Genes: WP_068135377.1

5. Asparagine synthase (glutamine-hydrolysing) (ASNS1), EC 6.3.5.4
   L-Aspartate + ATP + L-Glutamine + H2O -> AMP + L-Asparagine + L-Glutamate + H+ + Diphosphate  (cytosol)
   Genes: WP_068139845.1 or WP_068140683.1

6. L-asparaginase (ASNN), EC 3.5.1.38
   L-Asparagine + H2O -> L-Aspartate + Ammonium  (cytosol)
   Genes: WP_082725666.1

7. L-aspartase (ASPT), EC 4.3.1.1
   L-Aspartate -> Fumarate + Ammonium  (cytosol)
   Genes: WP_082725669.1

Genes: WP_068135550.1, WP_068133278.1, WP_068141355.1, WP_082725666.1, WP_068139845.1, WP_068140683.1, WP_082725669.1, WP_068133385.1, WP_068134482.1, WP_068136644.1, WP_068139741.1, WP_068135377.1